L-tryptophan biosynthesis in Pseudomonas syringae

Class: Amino-acid biosynthesis. Proteins placed by automatic annotation (unreviewed entries).

Sub-pathway: L-tryptophan from chorismate
Step 1 of 5: anthranilate synthase (EC 4.1.3.27). Genes: trpE (IV01_20045, A0A085VD92)
  chorismate + L-glutamine = anthranilate + pyruvate + L-glutamate + H(+) [RHEA:21732]
Step 2 of 5: anthranilate phosphoribosyltransferase (EC 2.4.2.18). Genes: trpD (IV01_20030, A0A085VD89)
  N-(5-phospho-beta-D-ribosyl)anthranilate + diphosphate = 5-phospho-alpha-D-ribose 1-diphosphate + anthranilate [RHEA:11768]
Step 3 of 5: phosphoribosylanthranilate isomerase (EC 5.3.1.24). Genes: trpF (IV01_11060, A0A085VJW7)
  N-(5-phospho-beta-D-ribosyl)anthranilate = 1-(2-carboxyphenylamino)-1-deoxy-D-ribulose 5-phosphate [RHEA:21540]
Step 4 of 5: indole-3-glycerol-phosphate synthase (EC 4.1.1.48). Genes: trpC (IV01_20025, A0A085VD88)
  1-(2-carboxyphenylamino)-1-deoxy-D-ribulose 5-phosphate + H(+) = (1S,2R)-1-C-(indol-3-yl)glycerol 3-phosphate + CO2 + H2O [RHEA:23476]
Step 5 of 5: tryptophan synthase (EC 4.2.1.20). Genes: trpB (IV01_11870, A0A085VIQ8), trpA (IV01_11875, A0A085VIQ9)
  (1S,2R)-1-C-(indol-3-yl)glycerol 3-phosphate + L-serine = D-glyceraldehyde 3-phosphate + L-tryptophan + H2O [RHEA:10532]
